A KEGG organism pathway
Organism: Thermotoga maritima MSB8 (Prokaryotes > Bacteria > Thermotogota > Thermotoga)
Genes are placed on KEGG's reference pathway by orthology. The organism may not use every step.

[Reactions]
- 2,4-Diamino-6-nitrotoluene <=> 2,4-Diamino-6-hydroxylaminotoluene (R08034, EC 1.2.7.1). Catalysed by pyruvate ferredoxin oxidoreductase alpha subunit: TM0017; pyruvate ferredoxin oxidoreductase beta subunit: TM0018; pyruvate ferredoxin oxidoreductase delta subunit: TM0016; pyruvate ferredoxin oxidoreductase gamma subunit: TM0015; anaerobic carbon-monoxide dehydrogenase iron sulfur subunit: TM0396.

[Compounds on the reference map, across all species]
4-Cresol; (S)-Methylmalonate semialdehyde; 2,4-Dinitrotoluene; 2,4-Diaminotoluene; Trinitrotoluene; 4-Hydroxylamino-2,6-dinitrotoluene; 2-Hydroxylamino-4,6-dinitrotoluene; 4-Amino-2,6-dinitrotoluene; 2-Amino-4,6-dinitrotoluene; 2,4-Diamino-6-nitrotoluene; 2,6-Diamino-4-nitrotoluene; 2-Amino-4-nitrotoluene; 2,4-Diamino-6-hydroxylaminotoluene; 2,4,6-Triaminotoluene; 2,4,6-Trihydroxytoluene; 2,4-Dihydroxylamino-6-nitrotoluene; 4-Amino-2-hydroxylamino-6-nitrotoluene; 4,4',6,6'-Tetranitro-2,2'-azoxytoluene; 2,4',6,6'-Tetranitro-2',4-azoxytoluene; 2,2',6,6'-Tetranitro-4,4'-azoxytoluene; 2-Amino-5-hydroxyl-4-hydroxylamino-6-nitrotoluene; 4-Acetamido-2-amino-6-nitrotoluene; 4-Methyl-5-nitrocatechol; 2-Hydroxy-5-methylquinone; 2,4,5-Trihydroxytoluene; cis,cis-2,4-Dihydroxy-5-methyl-6-oxo-2,4-hexadienoate; 4-Amino-2-nitrotoluene

Name of this pathway: Nitrotoluene degradation - Thermotoga maritima MSB8
KEGG pathway tma00633
Class: Metabolism > Xenobiotics biodegradation and metabolism

[Related pathways]
- Valine, leucine and isoleucine degradation
